A KEGG organism pathway
Organism: Campylobacter lari RM2100 (Prokaryotes > Bacteria > Campylobacterota > Campylobacter)
Derived from the reference map by orthology, which does not show that the pathway is active here.

## Reaction sequence 1
1) Nitrate => Nitrite. Nitrite + Acceptor + H2O <=> Nitrate + Reduced acceptor (R00798, EC 1.7.99.-). Catalysed by nitrate reductase (cytochrome): napA (CLA_1018); nitrate reductase (cytochrome), electron transfer subunit: napB (CLA_1015). Alternatively: 2 Ferrocytochrome + Nitrate <=> 2 Ferricytochrome + Nitrite + H2O (R03071, EC 1.9.6.1). Catalysed by nitrate reductase (cytochrome): napA.
2) Nitrite => Ammonia. Ammonia + 2 H2O + 6 Ferricytochrome c <=> Nitrite + 6 Ferrocytochrome c + 6 H+ (R05712, EC 1.7.2.2). Catalysed by nitrite reductase (cytochrome c-552): nrfA (CLA_1024); cytochrome c nitrite reductase small subunit: nrfH (CLA_1023).

## Further reactions
  Ammonia => L-Glutamine. ATP + L-Glutamate + Ammonia <=> ADP + Orthophosphate + L-Glutamine (R00253, EC 6.3.1.2). Catalysed by glutamine synthetase: glnA (CLA_1007).
  L-Glutamate <=> Ammonia. L-Glutamate + NADP+ + H2O <=> 2-Oxoglutarate + Ammonia + NADPH + H+ (R00248, EC 1.4.1.4). Catalysed by glutamate dehydrogenase (NADP+): gdhA (CLA_1290).
  CO2 => HCO3-. HCO3- + H+ <=> CO2 + H2O (R10092, EC 4.2.1.1). Catalysed by carbonic anhydrase: canB (CLA_1504); carbonic anhydrase: cah (CLA_1513).
  2-Nitropropane => Nitrite. Ethylnitronate + Oxygen + Reduced FMN <=> Acetaldehyde + Nitrite + FMN + H2O (R00025, EC 1.13.12.16). Catalysed by nitronate monooxygenase: npd (CLA_0619).
  Nitrile => Ammonia. Nitrile + 2 H2O <=> Carboxylate + Ammonia (R00540, EC 3.5.5.1). Catalysed by nitrilase: CLA_1157.

Name of this pathway: Nitrogen metabolism - Campylobacter lari RM2100
KEGG pathway cla00910
Class: Metabolism > Energy metabolism

The biological process of the nitrogen cycle is a complex interplay among different microorganisms catalyzing different reactions, where nitrogen is found in various oxidation states ranging from +5 in nitrate to -3 in ammonia. The core nitrogen cycle involves four reduction pathways and two oxidation pathways. Nitrogen fixation is the process of reducing atmospheric molecular nitrogen to ammonia, a biologically useful reduced form incorporated into amino acids and other vital compounds. The ability of fixing atmospheric nitrogen by the nitrogenase enzyme complex is present in restricted prokaryotes (diazotrophs). The other reduction pathways are assimilatory nitrate reduction and dissimilatory nitrate reduction both for conversion to ammonia, and denitrification. Denitrification is a respiration in which nitrate or nitrite is reduced as a terminal electron acceptor under low oxygen or anoxic conditions, producing gaseous nitrogen compounds (N2, NO and N2O) to the atmosphere. The two oxidation pathways are nitrification and anaerobic ammonium oxidation (anammox). Nitrification is the oxidation of ammonia (NH3) with oxygen into nitrite followed by the oxidation of nitrite into nitrate. The first step is performed by ammonia-oxidizing microorganisms (e.g., Nitrosomonas and Nitrosococcus) and the second step by nitrite-oxidizing microorganisms (e.g., Nitrobacter). Anammox is a biochemical process of oxidizing ammonium (NH4+) into dinitrogen gas (N2) using nitrite as an electron acceptor. It occurs in the anammoxosome, a membrane bound compartment inside the cytoplasm, of anammox bacteria (e.g., Planctomycetes).

## Modules complete in this genome
  Dissimilatory nitrate reduction, nitrate => ammonia (M00530)
